Bacterial invasion of epithelial cells - Phodopus roborovskii (desert hamster)
KEGG pathway prob05100
Organism: Phodopus roborovskii (desert hamster) (Eukaryotes > Animals > Mammals > Rodents)
Derived from the reference map by orthology, which does not show that the pathway is active here.
Class: Human Diseases > Infectious disease: bacterial

Interactions and regulation (reference wiring, genes placed by orthology)
  Cdh1 activates Ctnnb1.
  Ctnnb1 is linked to Ctnna3/Ctnna1/Ctnna2 and Arhgap10 (relation type not given).
  Arhgap10 activates Actg1 group (Actg1, Actb, 127214100 [ACTB_G1], 127214101 [ACTB_G1], 127217780 [ACTB_G1], 127234394 [ACTB_G1], 127234395 [ACTB_G1], 127234396 [ACTB_G1], 127237366 [ACTB_G1]).
  Cbl ubiquitinates Met.
  Met phosphorylates Gab1.
  Gab1 activates Pik3r2 group (Pik3r2, Pik3r1, Pik3r3, Pik3cd, Pik3ca, Pik3cb) and Crk/Crkl.
  Pik3r2 group activates Cdc42.
  Cdc42 activates Wasl.
  Wasl activates Actr2 group (Actr2, Actr3b, Actr3, Arpc5l, Arpc5, Arpc4, Arpc3, Arpc1b, Arpc1a, Arpc2, 127219665 [ACTR3]).
  Actr2 group activates Actg1 group.
  Crk/Crkl activates Dock1.
  Dock1 activates Rac1.
  Rac1 activates Wasf1/Wasf2.
  Wasf1/Wasf2 activates Actr2 group.
  Src activates Hcls1/Cttn and Ptk2.
  Hcls1/Cttn activates Dnm1/Dnm3/Dnm2.
  Ptk2 activates Bcar1.
  Bcar1 phosphorylates Pxn.
  Pxn activates Actg1 group.
  Fn1 activates Itga5/Itgb1.
  Itga5/Itgb1 activates Ilk.
  Ilk phosphorylates Pxn.
  Arhgef26 activates Rhog.
  Rhog activates Elmo1/Elmo2/Elmo3.
  Elmo1/Elmo2/Elmo3 activates Dock1.
  Rhoa/127213106 [RHOA]/127235572 [RHOA] activates Actg1 group.
  Vcl activates Actg1 group.

Genes
  Pik3cd (127213428): phosphatidylinositol 4,5-bisphosphate 3-kinase catalytic subunit delta isoform [K00922; EC 2.7.1.153]
  Pik3ca (127223328): phosphatidylinositol 4,5-bisphosphate 3-kinase catalytic subunit alpha isoform isoform X1 [K00922; EC 2.7.1.153]
  Pik3cb (127238024): phosphatidylinositol 4,5-bisphosphate 3-kinase catalytic subunit beta isoform [K00922; EC 2.7.1.153]
  Dnm1 (127222762): dynamin-1 [K01528; EC 3.6.5.5]
  Dnm3 (127223485): dynamin-3 isoform X1 [K01528; EC 3.6.5.5]
  Ctnnb1 (127235353): catenin beta-1 [K02105]
  Pik3r2 (127217216): phosphatidylinositol 3-kinase regulatory subunit beta [K02649]
  Pik3r1 (127220972): phosphatidylinositol 3-kinase regulatory subunit alpha [K02649]
  Pik3r3 (127225197): phosphatidylinositol 3-kinase regulatory subunit gamma isoform X1 [K02649]
  Rac1 (127237270): ras-related C3 botulinum toxin substrate 1 isoform X1 [K04392]
  Cdc42 (127213370): cell division control protein 42 homolog isoform X1 [K04393]
  Crk (127218905): adapter molecule crk isoform X1 [K04438]
  Crkl (127226930): crk-like protein [K04438]
  127213106: Ras homolog gene family, member A [K04513]
  127235572: Ras homolog gene family, member A [K04513]
  Rhoa (127236589): transforming protein RhoA [K04513]
  Clta (127224609): clathrin light chain A [K04644]
  Cltb (127229212): clathrin light chain B [K04645]
  Cltc (127224510): clathrin heavy chain [K04646]
  Cbl (127231592): E3 ubiquitin-protein ligase CBL [K04707; EC 2.3.2.27]
  Met (127215335): hepatocyte growth factor receptor [K05099; EC 2.7.10.1]
  Cdh1 (127234412): cadherin 1, type 1, E-cadherin [K05689]
  Ctnna3 (127224059): catenin alpha [K05691]
  Ctnna1 (127235097): catenin alpha [K05691]
  Ctnna2 (127235468): catenin alpha [K05691]
  127214100: actin beta/gamma 1 [K05692]
  127214101: actin beta/gamma 1 [K05692]
  127217780: actin beta/gamma 1 [K05692]
  Actg1 (127220241): actin, cytoplasmic 2 [K05692]
  127234394: actin beta/gamma 1 [K05692]
  127234395: actin beta/gamma 1 [K05692]
  127234396: actin beta/gamma 1 [K05692]
  Actb (127237213): actin, cytoplasmic 1 isoform X1 [K05692]
  127237366: actin beta/gamma 1 [K05692]
  Vcl (127214118): vinculin [K05700]
  Src (127224653): proto-oncogene tyrosine-protein kinase Src isoform X1 [K05704; EC 2.7.10.2]
  Fn1 (127226413): fibronectin 1 [K05717]
  Itgb1 (127234596): integrin beta-1 [K05719]
  Ptk2 (127235404): LOW QUALITY PROTEIN: focal adhesion kinase 1 [K05725; EC 2.7.10.2]
  Bcar1 (127234668): breast cancer anti-estrogen resistance 1 [K05726]
  Wasf2 (127225483): actin-binding protein WASF2 [K05748]
  Wasf1 (127215164): actin-binding protein WASF1 [K05753]
  Arpc5l (127222872): LOW QUALITY PROTEIN: actin-related protein 2/3 complex subunit 5-like protein [K05754]
  Arpc5 (127223418): actin-related protein 2/3 complex subunit 5 [K05754]
  Arpc4 (127236228): actin-related protein 2/3 complex subunit 4 isoform X1 [K05755]
  Arpc3 (127216070): actin-related protein 2/3 complex subunit 3 [K05756]
  Arpc1b (127237285): actin-related protein 2/3 complex subunit 1B [K05757]
  Arpc1a (127237286): actin-related protein 2/3 complex subunit 1A [K05757]
  Arpc2 (127226427): actin-related protein 2/3 complex subunit 2 [K05758]
  Pxn (127215974): paxillin [K05760]
  Hcls1 (127227142): hematopoietic lineage cell-specific protein [K06106]
  Cttn (127228590): src substrate cortactin isoform X1 [K06106]
  Ilk (127228103): integrin-linked protein kinase [K06272; EC 2.7.11.1]
  Cav1 (127215339): caveolin 1 [K06278]
  Shc1 (127233113): SHC-transforming protein 1 isoform X1 [K06279]
  Itga5 (127226174): integrin alpha-5 [K06484]
  Rhog (127228009): Ras homolog gene family, member G [K07863]
  Gab1 (127237474): GRB2-associated-binding protein 1 [K09593]
  Elmo1 (127229580): engulfment and cell motility protein 1 [K12366]
  Cav2 (127215334): caveolin 2 [K12958]
  Cav3 (127236204): caveolin 3 [K12959]
  Dock1 (127228469): dedicator of cytokinesis protein 1 isoform X1 [K13708]
  Mad2l2 (127213160): mitotic spindle assembly checkpoint protein MAD2B [K13728]
  Arhgap10 (127237576): Rho GTPase-activating protein 10 [K13736]
  Septin1 (127228361): septin 1 [K13737]
  Cd2ap (127236618): CD2-associated protein [K13738]
  Arhgef26 (127232561): Rho guanine nucleotide exchange factor 26 [K13744]
  Septin12 (127219633): septin 3/9/12 [K16938]
  Septin9 (127219687): septin 3/9/12 [K16938]
  127225855: septin 3/9/12 [K16938]
  Septin6 (127217415): septin 6/8/11 [K16939]
  Septin8 (127219296): septin 6/8/11 [K16939]
  Septin11 (127232231): septin 6/8/11 [K16939]
  Septin2 (127226728): septin 2 [K16942]
  Actr2 (127233840): actin-related protein 2 isoform X1 [K17260]
  Shc2 (127216670): SHC-transforming protein 2 [K17447]
  Shc3 (127229241): SHC-transforming protein 3 [K17448]
  Shc4 (127221520): SHC-transforming protein 4 [K17449]
  127219665: actin-related protein 3 [K18584]
  Actr3b (127235613): actin-related protein 3B isoform X1 [K18584]
  Actr3 (127236475): actin-related protein 3 [K18584]
  Elmo2 (127223592): engulfment and cell motility protein 2 [K18985]
  Elmo3 (127234406): engulfment and cell motility protein 3 [K19241]
  Dnm2 (127231280): dynamin-2 isoform X1 [K23484; EC 3.6.5.5]
  Wasl (127215364): neural Wiskott-Aldrich syndrome protein [K23612]
